Allomicrovenator marinus V1718
==============================

Carbohydrate-active enzymes of this genome, by CAZy family (locus or protein name [GenBank protein]).
Taxonomy ID: 2600177
Lineage: cellular organisms; Bacteria; delta/epsilon subdivisions; Deltaproteobacteria; Bradymonadales; Allomicrovenatoraceae; Allomicrovenator
Glycoside Hydrolases (GH) in 20 proteins; GlycosylTransferases (GT) in 35 proteins; Polysaccharide Lyases (PL) in 3 proteins; Carbohydrate-Binding Modules (CBM) in 4 proteins

GH3 (1): FRD01_07290 (NagZ) [QED27047.1]
GH13 (5): FRD01_16145 [QED28739.1]; FRD01_06565 (GlgX) [QED26909.1]; FRD01_11370 [QED27823.1]; FRD01_15120 [QED28539.1]; FRD01_19720 [QED29422.1]
GH23 (6): FRD01_06170 [QED26833.1]; FRD01_06980 [QED26988.1]; FRD01_02065 [QED26064.1]; FRD01_23730 [QED30189.1]; FRD01_01285 [QED30265.1]; FRD01_17710 [QED29041.1]
GH23+CBM50+CBM50 (1): FRD01_04060 [QED26435.1]
GH31 (2): FRD01_17130 [QED28932.1]; FRD01_13730 [QED28270.1]
GH43 (1): FRD01_00740 [QED25811.1]
GH77 (1): FRD01_10575 (MalQ) [QED27668.1]
GH92 (1): FRD01_17275 (fragment) [QED28957.1]
GH113 (1): FRD01_02030 [QED26057.1]
GH171 (1): FRD01_00355 [QED25737.1]
GT1 (1): FRD01_09545 [QED27479.1]
GT2 (9): FRD01_06890 [QED26971.1]; FRD01_10480 [QED27652.1]; FRD01_12840 [QED28102.1]; FRD01_09575 [QED27484.1]; FRD01_12090 [QED27963.1]; FRD01_09660 [QED27501.1]; FRD01_14300 [QED28382.1]; FRD01_19905 [QED29457.1]; FRD01_02195 [QED30271.1]
GT4 (12): FRD01_12375 (fragment) [QED28017.1]; FRD01_12370 [QED28016.1]; FRD01_15965 [QED28703.1]; FRD01_15990 [QED28708.1]; FRD01_15995 [QED28709.1]; FRD01_16010 [QED28712.1]; FRD01_03130 [QED26264.1]; FRD01_11585 [QED27865.1]; FRD01_11580 [QED27864.1]; FRD01_19795 [QED29437.1]; FRD01_19915 [QED29459.1]; FRD01_22495 [QED29954.1]
GT5 (1): FRD01_04345 (GlgA) [QED26488.1]
GT28 (1): FRD01_03195 (MurG) [QED26277.1]
GT35 (1): FRD01_04785 [QED26571.1]
GT51 (6): FRD01_03940 [QED26413.1]; FRD01_00215 [QED25712.1]; FRD01_10085 [QED27584.1]; FRD01_13860 (fragment) [QED28295.1]; FRD01_12600 [QED28059.1]; FRD01_22875 [QED30024.1]
GT117 (1): FRD01_09230 [QED27418.1]
GT119 (2): FRD01_03200 (FtsW) [QED26278.1]; FRD01_19845 (RodA) [QED29446.1]
GTnc (1): FRD01_15970 [QED28704.1]
PL1 (2): FRD01_00560 [QED25777.1]; FRD01_22785 [QED30007.1]
PL9 (1): FRD01_22995 [QED30048.1]
CBM50 (1): FRD01_02230 [QED26096.1]
CBM50+CBM50 (1): FRD01_01465 [QED25949.1]
CBMnc (1): FRD01_02640 [QED26173.1]